# Lipoic acid metabolism - Peromyscus leucopus (white-footed mouse)
KEGG pathway pleu00785
Organism: Peromyscus leucopus (white-footed mouse) (Eukaryotes > Animals > Mammals > Rodents)
Genes are placed on KEGG's reference pathway by orthology. The organism may not use every step.
Class: Metabolism > Metabolism of cofactors and vitamins

## Pyruvate oxidation, pyruvate => acetyl-CoA (module M00307, complete in this genome)
1) Pyruvate + Thiamin diphosphate => 2-(alpha-Hydroxyethyl)thiamine diphosphate. Pyruvate + Thiamin diphosphate <=> 2-(alpha-Hydroxyethyl)thiamine diphosphate + CO2 (R00014, EC 1.2.4.1). Catalysed by pyruvate dehydrogenase E1 component subunit alpha: 114683779, Pdha1 (114695795); pyruvate dehydrogenase E1 component subunit beta: Pdhb (114680730).
2) 2-(alpha-Hydroxyethyl)thiamine diphosphate + Enzyme N6-(lipoyl)lysine <=> [Dihydrolipoyllysine-residue acetyltransferase] S-acetyldihydrolipoyllysine + Thiamin diphosphate (R03270, EC 1.2.4.1). Catalysed by pyruvate dehydrogenase E1 component subunit alpha: 114683779, Pdha1; pyruvate dehydrogenase E1 component subunit beta: Pdhb.
3) [Dihydrolipoyllysine-residue acetyltransferase] S-acetyldihydrolipoyllysine => Acetyl-CoA + Enzyme N6-(dihydrolipoyl)lysine. Acetyl-CoA + Enzyme N6-(dihydrolipoyl)lysine <=> CoA + [Dihydrolipoyllysine-residue acetyltransferase] S-acetyldihydrolipoyllysine (R02569, EC 2.3.1.12). Catalysed by pyruvate dehydrogenase E2 component (dihydrolipoyllysine-residue acetyltransferase): Dlat (114690249).
* Alternative to steps 1-3: Pyruvate => Acetyl-CoA. Pyruvate + CoA + NAD+ <=> Acetyl-CoA + CO2 + NADH + H+ (R00209, EC 1.2.1.104). Catalysed by pyruvate dehydrogenase E1 component subunit alpha: 114683779, Pdha1; pyruvate dehydrogenase E1 component subunit beta: Pdhb; dihydrolipoyl dehydrogenase: Dld (114708456); pyruvate dehydrogenase E2 component (dihydrolipoyllysine-residue acetyltransferase): Dlat.
4) Enzyme N6-(dihydrolipoyl)lysine <=> Enzyme N6-(lipoyl)lysine. Enzyme N6-(dihydrolipoyl)lysine + NAD+ <=> Enzyme N6-(lipoyl)lysine + NADH + H+ (R07618, EC 1.8.1.4). Catalysed by dihydrolipoyl dehydrogenase: Dld.

## Glycine cleavage system (module M00621, complete in this genome)
1) Glycine + Lipoylprotein <=> [Protein]-S8-aminomethyldihydrolipoyllysine + CO2 (R03425, EC 1.4.4.2). Catalysed by glycine cleavage system P protein (glycine dehydrogenase): Gldc (114710511).
2) [Protein]-S8-aminomethyldihydrolipoyllysine + Tetrahydrofolate <=> Dihydrolipoylprotein + 5,10-Methylenetetrahydrofolate + Ammonia (R04125, EC 2.1.2.10). Catalysed by glycine cleavage system T protein (aminomethyltransferase): Amt (114705214).
3) Dihydrolipoylprotein <=> Lipoylprotein. Dihydrolipoylprotein + NAD+ <=> Lipoylprotein + NADH + H+ (R03815, EC 1.8.1.4). Catalysed by dihydrolipoyl dehydrogenase: Dld.
4) From the substrate of step 2: Glycine + Tetrahydrofolate => Ammonia + 5,10-Methylenetetrahydrofolate. Glycine + Tetrahydrofolate + NAD+ <=> 5,10-Methylenetetrahydrofolate + Ammonia + CO2 + NADH + H+ (R01221, EC 1.4.1.27). Catalysed by glycine cleavage system P protein (glycine dehydrogenase): Gldc; dihydrolipoyl dehydrogenase: Dld; glycine cleavage system T protein (aminomethyltransferase): Amt; glycine cleavage system H protein: 114681394, 114693457, Gcsh (114697452).

## Lipoic acid biosynthesis, animals and bacteria, octanoyl-ACP => dihydrolipoyl-H => dihydrolipoyl-E2 (module M00883, complete in this genome)
1) Octanoyl-[acp] => [Glycine cleavage system H]-N6-octanoyl-L-lysine. Octanoyl-[acp] + Glycine cleavage system H <=> [Glycine cleavage system H]-N6-octanoyl-L-lysine + Acyl-carrier protein (R12428, EC 2.3.1.181). Catalysed by lipoyl(octanoyl) transferase 2: Lipt2 (114698712).
2) [Glycine cleavage system H]-N6-octanoyl-L-lysine => Dihydrolipoylprotein. [Glycine cleavage system H]-N6-octanoyl-L-lysine + [Fe-S] cluster scaffold protein carrying a [4Fe-4S]2+ cluster + 2 S-Adenosyl-L-methionine + 2 Reduced [2Fe-2S] ferredoxin + 8 H+ <=> Dihydrolipoylprotein + [Fe-S] cluster scaffold protein + 2 Hydrogen sulfide + 4 Fe2+ + 2 L-Methionine + 2 5'-Deoxyadenosine + 2 Oxidized [2Fe-2S] ferredoxin (R12424, EC 2.8.1.8). Catalysed by lipoyl synthase: Lias (114702019).
3) Dihydrolipoylprotein => Enzyme N6-(dihydrolipoyl)lysine. Dihydrolipoylprotein + Lipoyl-carrier protein E2 <=> Glycine cleavage system H + Enzyme N6-(dihydrolipoyl)lysine (R12432, EC 2.3.1.204). Catalysed by lipoyltransferase 1: Lipt1 (114690790).

## Lipoic acid biosynthesis, plants and bacteria, octanoyl-ACP => dihydrolipoyl-E2/H (module M00881, partly present)
1) Octanoyl-[acp] => [Lipoyl-carrier protein E2]-N6-octanoyl-L-lysine. Octanoyl-[acp] + Lipoyl-carrier protein E2 <=> [Lipoyl-carrier protein E2]-N6-octanoyl-L-lysine + Acyl-carrier protein (R12427, EC 2.3.1.181). Catalysed by lipoyltransferase 1: Lipt1.
2) [Lipoyl-carrier protein E2]-N6-octanoyl-L-lysine => Enzyme N6-(dihydrolipoyl)lysine. [Lipoyl-carrier protein E2]-N6-octanoyl-L-lysine + [Fe-S] cluster scaffold protein carrying a [4Fe-4S]2+ cluster + 2 S-Adenosyl-L-methionine + 2 Reduced [2Fe-2S] ferredoxin + 8 H+ <=> Enzyme N6-(dihydrolipoyl)lysine + [Fe-S] cluster scaffold protein + 2 Hydrogen sulfide + 4 Fe2+ + 2 L-Methionine + 2 5'-Deoxyadenosine + 2 Oxidized [2Fe-2S] ferredoxin (R12423, EC 2.8.1.8). Catalysed by lipoyl synthase: Lias.
3) From the substrate of step 1: Octanoyl-[acp] => [Glycine cleavage system H]-N6-octanoyl-L-lysine. Reaction R12428 (Lipt2), as in step 1 of module M00883.
4) [Glycine cleavage system H]-N6-octanoyl-L-lysine => Dihydrolipoylprotein. Reaction R12424 (Lias), as in step 2 of module M00883.

## Further reactions
* Links Enzyme N6-(dihydrolipoyl)lysine + 2-Methylpropanoyl-CoA and [Dihydrolipoyllysine-residue (2-methylpropanoyl)transferase] S-(2-methylpropanoyl)dihydrolipoyllysine. 2-Methylpropanoyl-CoA + Enzyme N6-(dihydrolipoyl)lysine <=> CoA + [Dihydrolipoyllysine-residue (2-methylpropanoyl)transferase] S-(2-methylpropanoyl)dihydrolipoyllysine (R02662, EC 2.3.1.168). Catalysed by 2-oxoisovalerate dehydrogenase E2 component (dihydrolipoyl transacylase): Dbt (114707415).
* Links Enzyme N6-(dihydrolipoyl)lysine + (S)-2-Methylbutanoyl-CoA and [Dihydrolipoyllysine-residue (2-methylpropanoyl)transferase] S-(2-methylbutanoyl)dihydrolipoyllysine. (S)-2-Methylbutanoyl-CoA + Enzyme N6-(dihydrolipoyl)lysine <=> CoA + [Dihydrolipoyllysine-residue (2-methylpropanoyl)transferase] S-(2-methylbutanoyl)dihydrolipoyllysine (R03174, EC 2.3.1.168). Catalysed by 2-oxoisovalerate dehydrogenase E2 component (dihydrolipoyl transacylase): Dbt.
* Links Enzyme N6-(dihydrolipoyl)lysine + 3-Methylbutanoyl-CoA and [Dihydrolipoyllysine-residue (2-methylpropanoyl)transferase] S-(3-methylbutanoyl)dihydrolipoyllysine. 3-Methylbutanoyl-CoA + Enzyme N6-(dihydrolipoyl)lysine <=> CoA + [Dihydrolipoyllysine-residue (2-methylpropanoyl)transferase] S-(3-methylbutanoyl)dihydrolipoyllysine (R04097, EC 2.3.1.168). Catalysed by 2-oxoisovalerate dehydrogenase E2 component (dihydrolipoyl transacylase): Dbt.
* 2-Oxoglutarate + Thiamin diphosphate => 3-Carboxy-1-hydroxypropyl-ThPP. 2-Oxoglutarate + Thiamin diphosphate <=> 3-Carboxy-1-hydroxypropyl-ThPP + CO2 (R00621, EC 1.2.4.2). Catalysed by 2-oxoglutarate dehydrogenase E1 component: Ogdh (114693973), Ogdhl (114699356).
* 3-Carboxy-1-hydroxypropyl-ThPP + Enzyme N6-(lipoyl)lysine <=> [Dihydrolipoyllysine-residue succinyltransferase] S-succinyldihydrolipoyllysine + Thiamin diphosphate (R03316, EC 1.2.4.2). Catalysed by 2-oxoglutarate dehydrogenase E1 component: Ogdh, Ogdhl.
* Links Thiamin diphosphate + 3-Methyl-2-oxobutanoic acid and 2-Methyl-1-hydroxypropyl-ThPP. 3-Methyl-2-oxobutanoic acid + Thiamin diphosphate <=> 2-Methyl-1-hydroxypropyl-ThPP + CO2 (R07599, EC 1.2.4.4). Catalysed by 2-oxoisovalerate dehydrogenase E1 component subunit alpha: Bckdha (114685294); 2-oxoisovalerate dehydrogenase E1 component subunit beta: Bckdhb (114697279).
* Links 2-Methyl-1-hydroxypropyl-ThPP + Enzyme N6-(lipoyl)lysine and Thiamin diphosphate + [Dihydrolipoyllysine-residue (2-methylpropanoyl)transferase] S-(2-methylpropanoyl)dihydrolipoyllysine. 2-Methyl-1-hydroxypropyl-ThPP + Enzyme N6-(lipoyl)lysine <=> [Dihydrolipoyllysine-residue (2-methylpropanoyl)transferase] S-(2-methylpropanoyl)dihydrolipoyllysine + Thiamin diphosphate (R07600, EC 1.2.4.4). Catalysed by 2-oxoisovalerate dehydrogenase E1 component subunit alpha: Bckdha; 2-oxoisovalerate dehydrogenase E1 component subunit beta: Bckdhb.
* Links Thiamin diphosphate + 4-Methyl-2-oxopentanoate and 3-Methyl-1-hydroxybutyl-ThPP. 4-Methyl-2-oxopentanoate + Thiamin diphosphate <=> 3-Methyl-1-hydroxybutyl-ThPP + CO2 (R07601, EC 1.2.4.4). Catalysed by 2-oxoisovalerate dehydrogenase E1 component subunit alpha: Bckdha; 2-oxoisovalerate dehydrogenase E1 component subunit beta: Bckdhb.
* Links 3-Methyl-1-hydroxybutyl-ThPP + Enzyme N6-(lipoyl)lysine and Thiamin diphosphate + [Dihydrolipoyllysine-residue (2-methylpropanoyl)transferase] S-(3-methylbutanoyl)dihydrolipoyllysine. 3-Methyl-1-hydroxybutyl-ThPP + Enzyme N6-(lipoyl)lysine <=> [Dihydrolipoyllysine-residue (2-methylpropanoyl)transferase] S-(3-methylbutanoyl)dihydrolipoyllysine + Thiamin diphosphate (R07602, EC 1.2.4.4). Catalysed by 2-oxoisovalerate dehydrogenase E1 component subunit alpha: Bckdha; 2-oxoisovalerate dehydrogenase E1 component subunit beta: Bckdhb.
* Links Thiamin diphosphate + (S)-3-Methyl-2-oxopentanoic acid and 2-Methyl-1-hydroxybutyl-ThPP. (S)-3-Methyl-2-oxopentanoic acid + Thiamin diphosphate <=> 2-Methyl-1-hydroxybutyl-ThPP + CO2 (R07603, EC 1.2.4.4). Catalysed by 2-oxoisovalerate dehydrogenase E1 component subunit alpha: Bckdha; 2-oxoisovalerate dehydrogenase E1 component subunit beta: Bckdhb.
* Links 2-Methyl-1-hydroxybutyl-ThPP + Enzyme N6-(lipoyl)lysine and Thiamin diphosphate + [Dihydrolipoyllysine-residue (2-methylpropanoyl)transferase] S-(2-methylbutanoyl)dihydrolipoyllysine. 2-Methyl-1-hydroxybutyl-ThPP + Enzyme N6-(lipoyl)lysine <=> [Dihydrolipoyllysine-residue (2-methylpropanoyl)transferase] S-(2-methylbutanoyl)dihydrolipoyllysine + Thiamin diphosphate (R07604, EC 1.2.4.4). Catalysed by 2-oxoisovalerate dehydrogenase E1 component subunit alpha: Bckdha; 2-oxoisovalerate dehydrogenase E1 component subunit beta: Bckdhb.
* Thiamin diphosphate + 2-Oxoadipate => 4-Carboxy-1-hydroxybutyryl-ThPP. 2-Oxoadipate + Thiamin diphosphate <=> 4-Carboxy-1-hydroxybutyryl-ThPP + CO2 (R13166, EC 1.2.4.-). Catalysed by 2-oxoadipate dehydrogenase E1 component: Dhtkd1 (114708434).
* 4-Carboxy-1-hydroxybutyryl-ThPP + Enzyme N6-(lipoyl)lysine <=> [Dihydrolipoyllysine-residue succinyltransferase] S-glutaryldihydrolipoyllysine + Thiamin diphosphate (R13167, EC 1.2.4.-). Catalysed by 2-oxoadipate dehydrogenase E1 component: Dhtkd1.
* [Dihydrolipoyllysine-residue succinyltransferase] S-glutaryldihydrolipoyllysine => Enzyme N6-(dihydrolipoyl)lysine + Glutaryl-CoA. Glutaryl-CoA + Enzyme N6-(dihydrolipoyl)lysine <=> CoA + [Dihydrolipoyllysine-residue succinyltransferase] S-glutaryldihydrolipoyllysine (R02571, EC 2.3.1.61). Catalysed by 2-oxoglutarate dehydrogenase E2 component (dihydrolipoamide succinyltransferase): Dlst (114698091).
* [Dihydrolipoyllysine-residue succinyltransferase] S-succinyldihydrolipoyllysine => Succinyl-CoA + Enzyme N6-(dihydrolipoyl)lysine. Succinyl-CoA + Enzyme N6-(dihydrolipoyl)lysine <=> CoA + [Dihydrolipoyllysine-residue succinyltransferase] S-succinyldihydrolipoyllysine (R02570, EC 2.3.1.61). Catalysed by 2-oxoglutarate dehydrogenase E2 component (dihydrolipoamide succinyltransferase): Dlst.
* (R)-Lipoate => Lipoyl-AMP. ATP + (R)-Lipoate <=> Diphosphate + Lipoyl-AMP (R07770, EC 6.3.1.20). Catalysed by medium-chain acyl-CoA ligase / lipoate-activating enzyme: Acsm1 (114692159).
* Lipoyl-AMP => Enzyme N6-(lipoyl)lysine. Lipoyl-AMP + Lipoyl-carrier protein E2 <=> Enzyme N6-(lipoyl)lysine + AMP (R12450). Catalysed by lipoyltransferase 1: Lipt1.

## Compounds on the reference map, across all species
CO2; Ammonia; Pyruvate; Acetyl-CoA; 2-Oxoglutarate; Glycine; Thiamin diphosphate; Succinyl-CoA; Tetrahydrofolate; 3-Methyl-2-oxobutanoic acid; 5,10-Methylenetetrahydrofolate; 4-Methyl-2-oxopentanoate; 2-Oxoadipate; Glutaryl-CoA; 2-Methylpropanoyl-CoA; (S)-3-Methyl-2-oxopentanoic acid; [Protein]-S8-aminomethyldihydrolipoyllysine; Octanoyl-CoA; Lipoylprotein; Dihydrolipoate; 3-Methylbutanoyl-CoA; Dihydrolipoylprotein; 2-(alpha-Hydroxyethyl)thiamine diphosphate; 3-Carboxy-1-hydroxypropyl-ThPP; Octanoyl-[acp]; [Dihydrolipoyllysine-residue succinyltransferase] S-glutaryldihydrolipoyllysine; Octanoic acid; Enzyme N6-(lipoyl)lysine; Enzyme N6-(dihydrolipoyl)lysine; 3-Methyl-1-hydroxybutyl-ThPP; [Dihydrolipoyllysine-residue (2-methylpropanoyl)transferase] S-(3-methylbutanoyl)dihydrolipoyllysine; 2-Methyl-1-hydroxypropyl-ThPP; [Dihydrolipoyllysine-residue (2-methylpropanoyl)transferase] S-(2-methylpropanoyl)dihydrolipoyllysine; 2-Methyl-1-hydroxybutyl-ThPP; [Dihydrolipoyllysine-residue (2-methylpropanoyl)transferase] S-(2-methylbutanoyl)dihydrolipoyllysine; (S)-2-Methylbutanoyl-CoA; Lipoyl-AMP; (R)-Lipoate; [Dihydrolipoyllysine-residue succinyltransferase] S-succinyldihydrolipoyllysine; [Dihydrolipoyllysine-residue acetyltransferase] S-acetyldihydrolipoyllysine; [Glycine cleavage system H]-N6-octanoyl-L-lysine; [Lipoyl-carrier protein E2]-N6-octanoyl-L-lysine; Dihydrolipoyl-AMP; 4-Carboxy-1-hydroxybutyryl-ThPP

## Modules complete in this genome
* Glycine cleavage system (M00621)
* Pyruvate oxidation, pyruvate => acetyl-CoA (M00307)
* Lipoic acid biosynthesis, eukaryotes, octanoyl-ACP => dihydrolipoyl-H (M00882)
* Lipoic acid biosynthesis, animals and bacteria, octanoyl-ACP => dihydrolipoyl-H => dihydrolipoyl-E2 (M00883)

## Related pathways
* Citrate cycle (TCA cycle); Fatty acid biosynthesis; Glycine, serine and threonine metabolism; Valine, leucine and isoleucine degradation; Lysine degradation; Pyruvate metabolism
